Organism: Homo sapiens

Components:
SELENOH (Selenoprotein H, UniProt Q8IZQ5)
GSX2 (GS homeobox 2, UniProt Q9BZM3)

hu.MAP: huMAP3_11464.1
Evidence: machine learning method evidence used in automatic assertion (ECO:0008004)

Complex: Predicted complex GSX2-SELENOH
Complex Portal accession: CPX-17423